Pentose and glucuronate interconversion in Cyclobacterium lianum

Class: Carbohydrate metabolism. Proteins placed by automatic annotation (unreviewed entries).

Member: mannonate dehydratase (EC 4.2.1.8). Genes: uxuA (SAMN04488057_10314, A0A1M7KWN8), SAMN04488057_103128 (A0A1M7L6Q3), SAMN04488057_103205 (A0A1M7LBH7), uxuA (SAMN04488057_103266, A0A1M7LG52)
  D-mannonate = 2-dehydro-3-deoxy-D-gluconate + H2O [RHEA:20097]
Member: glucuronate isomerase (EC 5.3.1.12). Genes: uxaC (SAMN04488057_11777, A0A1M7QFB4)
  aldehydo-D-galacturonate = keto-D-tagaturonate [RHEA:27702]
  D-glucuronate = D-fructuronate [RHEA:13049]
